IMP biosynthesis via salvage pathway in Lacticaseibacillus paracasei ATCC 334

Class: Purine metabolism. Proteins placed by automatic annotation (unreviewed entries).

Sub-pathway: IMP from hypoxanthine
Step 1 of 1: hypoxanthine phosphoribosyltransferase (EC 2.4.2.8). Genes: LSEI_2541 (Q034V8)
  IMP + diphosphate = hypoxanthine + 5-phospho-alpha-D-ribose 1-diphosphate [RHEA:17973]
  GMP + diphosphate = guanine + 5-phospho-alpha-D-ribose 1-diphosphate [RHEA:25424]
